Ascorbate and aldarate metabolism - Paucibacter sediminis
KEGG pathway pais00053
Organism: Paucibacter sediminis (Prokaryotes > Bacteria > Betaproteobacteria > Roseateles)
Projected from a reference pathway through KEGG orthologs, so not all of it need apply to this organism.
Only part of this genome's gene assignments is listed here.
Class: Metabolism > Carbohydrate metabolism

## Reactions
D-Glucarate <=> 5-Dehydro-4-deoxy-D-glucarate. D-Glucarate <=> 5-Dehydro-4-deoxy-D-glucarate + H2O (R02752, EC 4.2.1.40). Catalysed by glucarate dehydratase: gudD (PFX98_18950).
5-Dehydro-4-deoxy-D-glucarate <=> 2,5-Dioxopentanoate. 5-Dehydro-4-deoxy-D-glucarate <=> 2,5-Dioxopentanoate + H2O + CO2 (R02279, EC 4.2.1.41). Catalysed by 5-dehydro-4-deoxyglucarate dehydratase: kdgD (PFX98_18960).
D-Glucarate <=> 2-Dehydro-3-deoxy-D-glucarate. D-Glucarate <=> 2-Dehydro-3-deoxy-D-glucarate + H2O (R08056, EC 4.2.1.40). Catalysed by glucarate dehydratase: gudD.
D-Galactarate <=> 5-Dehydro-4-deoxy-D-glucarate. D-Galactarate <=> 5-Dehydro-4-deoxy-D-glucarate + H2O (R05608, EC 4.2.1.42). Catalysed by galactarate dehydratase: garD (PFX98_18970).
